Reactions with no subsystem in Segniliparus rotundus DSM 44985
Subsystem of EMBL GEMs Segniliparus rotundus DSM 44985, a genome-scale metabolic model of Segniliparus rotundus DSM 44985. It holds 15 reactions and 8 genes.

1. Cystathionine b synthase (CYSTS_2)
   L-Homocysteine + L-Serine -> H2O + L Cystathionine  (cytosol)

2. Cystathionine g lyase (CYSTGL_1)
   H2O + L Cystathionine -> 2-Oxobutanoate + L-Cysteine + Ammonium  (cytosol)
   Genes: WP_013138940.1

3. Cysteine lyase (nadph) (CYSLY3)
   L-Cysteine + H+ + Nicotinamide adenine dinucleotide phosphate - reduced -> L-Alanine + Hydrogen sulfide + Nicotinamide adenine dinucleotide phosphate  (cytosol)
   Genes: WP_013139576.1

4. Biomass reaction (Growth)
   0.000215957 10-Formyltetrahydrofolate + 0.497466 L-Alanine + 0.000215957 S-Adenosyl-L-methionine + 0.286451 L-Arginine + 0.233442 L-Asparagine + 0.233442 L-Aspartate + 52.4155 ATP + 0.00504062 Calcium + 0.00504062 Chloride + 0.000557809 Coenzyme A + 9.68419e-05 Co2+ + 0.129292 CTP + 0.000686609 Cu2+ + 0.0886878 L-Cysteine + 0.0253397 DATP + 0.0261638 DCTP + 0.0261638 DGTP + 0.0253397 DTTP + 0.000215957 Flavin adenine dinucleotide oxidized + 0.00650293 Fe2+ + 0.00756142 Fe3+ + 0.254849 L-Glutamine + 0.254849 L-Glutamate + 0.59329 Glycine + 0.208303 GTP + 47.0666 H2O + 0.0917461 L-Histidine + 0.281354 L-Isoleucine + 0.189029 Potassium + 0.436303 L-Leucine + 0.332324 L-Lysine + 0.148832 L-Methionine + 0.00840103 Magnesium + 0.000215957 5,10-Methylenetetrahydrofolate + 0.000669178 Mn2+ + 9.68419e-05 Menaquinol 8 + 0.00177318 Nicotinamide adenine dinucleotide + 0.000432883 Nicotinamide adenine dinucleotide phosphate + 0.179414 L-Phenylalanine + 0.214074 L-Proline + 0.000215957 Pyridoxal 5'-phosphate + 0.000215957 Riboflavin + 0.208977 L-Serine + 0.004201 Sulfate + 0.000215957 5,6,7,8-Tetrahydrofolate + 0.000215957 Thiamine diphosphate + 0.245675 L-Threonine + 0.0550478 L-Tryptophan + 0.133541 L-Tyrosine + 0.0968419 Undecaprenyl-diphospho-N-acetylmuramoyl-(N-acetylglucosamine)-L-ala-D-glu-meso-2,6-diaminopimeloyl-D-ala-D-ala + 0.139553 UTP + 0.409798 L-Valine + 0.000330231 Zinc -> 52.2462 ADP + 52.2462 H+ + 52.242 Phosphate + 0.749462 Diphosphate  (cytosol)

5. 3 hydroxyacyl CoA dehydratase  3 hydroxydodecanoyl CoA (ECOAH5_2)
   (S)-3-Hydroxydodecanoyl-CoA <-> H2O + Trans Dodec 2 enoyl CoA  (cytosol)
   Genes: WP_013138291.1

6. Acetohydroxy acid isomeroreductase (KARA1i), EC 1.1.1.86
   (S)-2-Acetolactate + H+ + Nicotinamide adenine dinucleotide phosphate - reduced -> (R)-2,3-Dihydroxy-3-methylbutanoate + Nicotinamide adenine dinucleotide phosphate  (cytosol)
   Genes: WP_013138921.1

7. 3-ketoacyl-CoA thiolase (KAT2), EC 2.3.1.9
   3-Oxohexanoyl-CoA + Coenzyme A -> Acetyl-CoA + Butanoyl-CoA  (cytosol)
   Genes: WP_013139062.1

8. 3-ketoacyl-CoA thiolase (KAT3), EC 2.3.1.9
   3-Oxooctanoyl-CoA + Coenzyme A -> Acetyl-CoA + Hexanoyl-CoA (n-C6:0CoA)  (cytosol)
   Genes: WP_013139062.1

9. 3-ketoacyl-CoA thiolase (KAT4), EC 2.3.1.9
   3-Oxodecanoyl-CoA + Coenzyme A -> Acetyl-CoA + Octanoyl-CoA (n-C8:0CoA)  (cytosol)
   Genes: WP_013139062.1

10. 3-ketoacyl-CoA thiolase (KAT5), EC 2.3.1.9
   3-Oxododecanoyl-CoA + Coenzyme A -> Acetyl-CoA + Decanoyl-CoA (n-C10:0CoA)  (cytosol)
   Genes: WP_013139062.1

11. 3-ketoacyl-CoA thiolase (KAT6), EC 2.3.1.9
   3-Oxotetradecanoyl-CoA + Coenzyme A -> Acetyl-CoA + Dodecanoyl-CoA (n-C12:0CoA)  (cytosol)
   Genes: WP_013139062.1

12. 3-ketoacyl-CoA thiolase (KAT7), EC 2.3.1.9
   3-Oxohexadecanoyl-CoA + Coenzyme A -> Acetyl-CoA + Tetradecanoyl-CoA (n-C14:0CoA)  (cytosol)
   Genes: WP_013139062.1

13. Nicotinate phosphoribosyltransferase (NCTPPRT)
   Nicotinate D-ribonucleotide + Diphosphate <-> H+ + Nicotinate + 5-Phospho-alpha-D-ribose 1-diphosphate  (cytosol)
   Genes: WP_013138430.1

14. Phosphoglycerate mutase (PGM_1), EC 5.4.2.12
   3-Phospho-D-glycerate <-> D-Glycerate 2-phosphate  (cytosol)
   Genes: WP_013137937.1

15. PPGKr, EC 3.1.3.9
   D-Glucose 6-phosphate + H2O -> D-Glucose + Phosphate  (cytosol)
   Genes: WP_013137891.1